Pathway: Pyrimidine metabolism - Actinotignum schaalii
KEGG pathway asg00240
Organism: Actinotignum schaalii (Prokaryotes > Bacteria > Actinomycetota > Actinotignum)
Genes are placed on KEGG's reference pathway by orthology. The organism may not use every step.
Class: Metabolism > Nucleotide metabolism

[Pyrimidine deoxyribonucleotide biosynthesis, UDP => dTTP (module M00938, partly present)]
1) UDP => dUDP. dUDP + Thioredoxin disulfide + H2O <=> Thioredoxin + UDP (R02018, EC 1.17.4.1). Catalysed by ribonucleoside-diphosphate reductase alpha chain: FB03_07030; ribonucleoside-diphosphate reductase beta chain: FB03_07050, FB03_07435.
2) dUDP <=> dUTP. Reaction R02331. No gene is listed for this step.
3) dUTP => dUMP. Reaction R02100. No gene is listed for this step.
4) dUMP => dTMP. dUMP + 5,10-Methylenetetrahydrofolate <=> Dihydrofolate + dTMP (R02101, EC 2.1.1.45). Catalysed by thymidylate synthase: FB03_08815.
5) dTMP => dTDP. ATP + dTMP <=> ADP + dTDP (R02094, EC 2.7.4.9). Catalysed by dTMP kinase: FB03_05220.
6) dTDP <=> dTTP. Reaction R02093. No gene is listed for this step.

[Further reactions]
  UMP <=> UDP. ATP + UMP <=> ADP + UDP (R00158, EC 2.7.4.22). Catalysed by uridylate kinase: pyrH (FB03_00650).
  Uracil => UMP. UMP + Diphosphate <=> Uracil + 5-Phospho-alpha-D-ribose 1-diphosphate (R00966, EC 2.4.2.9). Catalysed by uracil phosphoribosyltransferase: FB03_07130.
  UMP => Uridine. UMP + H2O <=> Uridine + Orthophosphate (R00963, EC 3.1.3.5). Catalysed by 5'-nucleotidase: FB03_03645; 5'-nucleotidase: FB03_05375.
  Uridine => Uracil. Uridine + H2O <=> Uracil + D-Ribose (R01080, EC 3.2.2.3). Catalysed by inosine/uridine nucleosidase: rihB (FB03_00490).
  dUMP => dUDP. ATP + dUMP <=> ADP + dUDP (R02098, EC 2.7.4.9). Catalysed by dTMP kinase: FB03_05220.
  dUMP => Deoxyuridine. dUMP + H2O <=> Deoxyuridine + Orthophosphate (R02102, EC 3.1.3.5). Catalysed by 5'-nucleotidase: FB03_03645; 5'-nucleotidase: FB03_05375.
  dTMP => Thymidine. dTMP + H2O <=> Thymidine + Orthophosphate (R01569, EC 3.1.3.5). Catalysed by 5'-nucleotidase: FB03_03645; 5'-nucleotidase: FB03_05375.
  dTTP => dTMP. dTTP + H2O <=> dTMP + Diphosphate (R11323, EC 3.6.1.-). Catalysed by nucleoside triphosphate pyrophosphatase: FB03_04340.
  UTP => UMP. UTP + H2O <=> UMP + Diphosphate (R00662, EC 3.6.1.-). Catalysed by nucleoside triphosphate pyrophosphatase: FB03_04340.
  UTP => dUTP. UTP + Formate <=> dUTP + CO2 + H2O (R11635, EC 1.1.98.6). Catalysed by ribonucleoside-triphosphate reductase (formate): FB03_08755.
  CTP => CMP. CTP + H2O <=> CMP + Diphosphate (R00515, EC 3.6.1.-). Catalysed by nucleoside triphosphate pyrophosphatase: FB03_04340.
  Cytosine => Uracil. Cytosine + H2O <=> Uracil + Ammonia (R00974, EC 3.5.4.1). Catalysed by cytosine/creatinine deaminase: FB03_07525.
  CMP => Cytidine. CMP + H2O <=> Cytidine + Orthophosphate (R00511, EC 3.1.3.5). Catalysed by 5'-nucleotidase: FB03_03645; 5'-nucleotidase: FB03_05375.
  CDP => dCDP. dCDP + Thioredoxin disulfide + H2O <=> Thioredoxin + CDP (R02024, EC 1.17.4.1). Catalysed by ribonucleoside-diphosphate reductase alpha chain: FB03_07030; ribonucleoside-diphosphate reductase beta chain: FB03_07050, FB03_07435.
  dCMP => Deoxycytidine. dCMP + H2O <=> Deoxycytidine + Orthophosphate (R01664, EC 3.1.3.5). Catalysed by 5'-nucleotidase: FB03_03645; 5'-nucleotidase: FB03_05375.
  dCTP => dUTP. dCTP + H2O <=> dUTP + Ammonia (R02325, EC 3.5.4.13). Catalysed by dCTP deaminase: FB03_07625.
  CTP => dCTP. CTP + Formate <=> dCTP + CO2 + H2O (R11636, EC 1.1.98.6). Catalysed by ribonucleoside-triphosphate reductase (formate): FB03_08755.
  5-Methylcytosine => Thymine. 5-Methylcytosine + H2O <=> Thymine + Ammonia (R01411, EC 3.5.4.1). Catalysed by cytosine/creatinine deaminase: FB03_07525.
